L-proline biosynthesis in Legionella septentrionalis

Class: Amino-acid biosynthesis. Proteins placed by automatic annotation (unreviewed entries).

Sub-pathway: L-glutamate 5-semialdehyde from L-glutamate
Step 1 of 2: glutamate 5-kinase (EC 2.7.2.11). Genes: proB (EKM59_10865, A0A433JGQ9)
  L-glutamate + ATP = L-glutamyl 5-phosphate + ADP [RHEA:14877]
Step 2 of 2: glutamate-5-semialdehyde dehydrogenase (EC 1.2.1.41). Genes: proA (EKM59_10860, A0A433JGZ4)
  L-glutamate 5-semialdehyde + phosphate + NADP(+) = L-glutamyl 5-phosphate + NADPH + H(+) [RHEA:19541]

Sub-pathway: L-proline from L-glutamate 5-semialdehyde
Step 1 of 1: pyrroline-5-carboxylate reductase (EC 1.5.1.2). Genes: proC (EKM59_01300, A0A433JM25)
  L-proline + NADP(+) = (S)-1-pyrroline-5-carboxylate + NADPH + 2 H(+) [RHEA:14109]
  L-proline + NAD(+) = (S)-1-pyrroline-5-carboxylate + NADH + 2 H(+) [RHEA:14105]
